Porphyrin and chlorophyll metabolism in Pseudogulbenkiania sp. (strain NH8B)
Subsystem of Path2Models BMID000000141975, a genome-scale metabolic model of Pseudogulbenkiania sp. (strain NH8B). It holds 43 reactions and 41 genes.
The model assigns no subsystems; reactions are grouped by the KEGG pathway of their KEGG reaction, so a group may be only a fragment of its pathway. Arrows are two-way because the pipeline did not curate directions.

1. Bilirubin:oxygen oxidoreductase (MNXR7262_i), EC 1.3.3.5
   2 H2O + 2 biliverdin(2-) ⇌ dioxygen + 2 bilirubin(2-)  (intracellular)
   Genes: NH8B_0760
   KEGG R02394

2. Coproporphyrinogen:oxygen oxidoreductase(decarboxylating) (MNXR1272_i), EC 1.3.3.3
   2 H(+) + dioxygen + coproporphyrinogen III(4-) ⇌ 2 CO(2) + 2 H2O + protoporphyrinogen(2-)  (intracellular)
   Genes: NH8B_3759 or NH8B_0600 or NH8B_0712
   KEGG R03220

3. coproporphyrinogen-III:S-adenosyl-L-methionine oxidoreductase(decarboxylating) (MNXR1273_i), EC 1.3.99.22
   2 CO(2) + 2 5'-deoxyadenosine + protoporphyrinogen(2-) + 2 L-methionine zwitterion ⇌ 2 S-adenosyl-L-methionine + coproporphyrinogen III(4-)  (intracellular)
   Genes: NH8B_0600 or NH8B_0712 or NH8B_3759
   KEGG R06895

4. S-adenosyl-L-methionine:uroporphyrin-III C-methyltransferase (MNXR32574_i), EC 2.1.1.107
   H(+) + 2 S-adenosyl-L-homocysteine + dihydrosirohydrochlorin ⇌ 2 S-adenosyl-L-methionine + uroporphyrinogen III(8-)  (intracellular)
   Genes: NH8B_0097 or NH8B_1414 or NH8B_1476 or NH8B_3709
   KEGG R03194

5. S-adenosyl-L-methionine:cobalt-factor-II C20-methyltransferase (MNXR59918_i), EC 2.1.1.151
   H(+) + S-adenosyl-L-homocysteine + cobalt-factor III ⇌ S-adenosyl-L-methionine + cobalt-sirohydrochlorin  (intracellular)
   Genes: NH8B_1835
   KEGG R05808

6. R05809 (MNXR30917_i), EC 2.1.1.131
   S-adenosyl-L-homocysteine + cobalt-precorrin 4 ⇌ S-adenosyl-L-methionine + cobalt-precorrin 3  (intracellular)
   Genes: NH8B_1832
   KEGG R05809

7. cobalt-precorrin-4 methyltransferase (MNXR30918_i), EC 2.1.1.133
   H(+) + S-adenosyl-L-homocysteine + cobalt-precorrin 5 ⇌ S-adenosyl-L-methionine + cobalt-precorrin 4  (intracellular)
   Genes: NH8B_1834
   KEGG R05810

8. R07774 (MNXR60512_i), EC 2.1.1.-
   CO(2) + S-adenosyl-L-homocysteine + cobalt-precorrin-7 ⇌ S-adenosyl-L-methionine + cobalt-dihydro-precorrin 6  (intracellular)
   Genes: NH8B_1838
   KEGG R07774

9. S-adenosyl-L-methionine:precorrin-4 C20-methyltransferase (MNXR32098_i), EC 2.1.1.130
   H(+) + precorrin-3A(7-) + S-adenosyl-L-homocysteine ⇌ S-adenosyl-L-methionine + dihydrosirohydrochlorin  (intracellular)
   Genes: NH8B_1835
   KEGG R03948

10. S-adenosyl-L-methionine:precorrin-3B C17-methyltransferase (MNXR4114_i), EC 2.1.1.131
   2 H(+) + precorrin-4(8-) + S-adenosyl-L-homocysteine ⇌ precorrin-3B(7-) + S-adenosyl-L-methionine  (intracellular)
   Genes: NH8B_1832
   KEGG R05180

11. S-adenosyl-L-methionine:precorrin-4 C11 methyltransferase (MNXR4113_i), EC 2.1.1.133
   H(+) + precorrin-5(8-) + S-adenosyl-L-homocysteine ⇌ precorrin-4(8-) + S-adenosyl-L-methionine  (intracellular)
   Genes: NH8B_1834
   KEGG R05181

12. S-adenosyl-L-methionine:cobalt-precorrin-5B (C1)-methyltransferase (MNXR60511_i), EC 2.1.1.195
   2 H(+) + S-adenosyl-L-homocysteine + cobalt-precorrin-6A ⇌ S-adenosyl-L-methionine + Cobalt-precorrin 5B  (intracellular)
   Genes: NH8B_1836
   KEGG R07773

13. cobalt-precorrin 5A acylhydrolase (MNXR60510_i), EC 3.7.1.12
   H(+) + acetaldehyde + Cobalt-precorrin 5B ⇌ 2 H(+) + H2O + cobalt-precorrin 5  (intracellular)
   Genes: NH8B_1833
   KEGG R07772

14. S-Adenosyl-L-methionine:uroporphyrin-III C-methyltransferase (MNXR32398_i), EC 1.3.1.76, 2.1.1.107
   H(+) + NADH(2-) + sirohydrochlorin ⇌ NAD(+) + dihydrosirohydrochlorin  (intracellular)
   Genes: NH8B_3709
   KEGG R03947

15. Uroporphyrinogen-III carboxy-lyase (MNXR5288_i), EC 4.1.1.37
   4 H(+) + uroporphyrinogen III(8-) ⇌ 4 CO(2) + coproporphyrinogen III(4-)  (intracellular)
   Genes: NH8B_3401
   KEGG R03197

16. Uroporphyrinogen I carboxy-lyase (MNXR5289_i), EC 4.1.1.37
   4 H(+) + uroporphyrinogen I ⇌ 4 CO(2) + coproporphyrinogen I  (intracellular)
   Genes: NH8B_3401
   KEGG R04972

17. Hydroxymethylbilane hydro-lyase(cyclizing) (MNXR5287_i), EC 4.2.1.75
   H2O + uroporphyrinogen III(8-) ⇌ preuroporphyrinogen(8-)  (intracellular)
   Genes: NH8B_0096
   KEGG R03165

18. porphobilinogen:(4-[2-carboxyethyl]-3-[carboxymethyl]pyrrol-2-yl)methyltransferase (hydrolysing) (MNXR2980_i), EC 2.5.1.61, 4.2.1.24, 4.3.1.8
   H2O + 4 porphobilinogen(1-) ⇌ 4 NH4(+) + preuroporphyrinogen(8-)  (intracellular)
   Genes: NH8B_0095
   KEGG R00084

19. protoheme IX farnesyltransferase (MNXR55622_i), EC 2.5.1.-
   H2O + heme b + Farnesyl diphosphate ⇌ diphosphate(3-) + ferroheme o  (intracellular)
   Genes: NH8B_0497 or NH8B_3837
   KEGG R07411

20. R07412 (MNXR2936_i)
   ferroheme o ⇌ heme a  (intracellular)
   Genes: NH8B_3838
   KEGG R07412

21. L-glutamate:tRNA(Glu) ligase (AMP-forming) (MNXR48752_i), EC 6.1.1.17, 6.1.1.24
   ATP + L-glutamate + tRNA(Glu) ⇌ diphosphate(3-) + AMP + L-glutamyl-tRNA(Glu)  (intracellular)
   Genes: NH8B_1161
   KEGG R05578

22. L-glutamate-semialdehyde: NADP+ oxidoreductase(L-glutamyl-tRNA(Glu)-forming) (MNXR48203_i), EC 1.2.1.70
   H(+) + NADPH + L-glutamyl-tRNA(Glu) ⇌ (S)-4-amino-5-oxopentanoic acid zwitterion + NADP(+) + tRNA(Glu)  (intracellular)
   Genes: NH8B_0031
   KEGG R04109

23. (S)-4-Amino-5-oxopentanoate 4,5-aminomutase (MNXR2422_i), EC 5.4.3.8
   5-aminolevulinate ⇌ (S)-4-amino-5-oxopentanoic acid zwitterion  (intracellular)
   Genes: NH8B_2750 or NH8B_4021
   KEGG R02272

24. R05222 (MNXR356_i), EC 2.7.7.62
   H(+) + GTP + adenosylcobinamide phosphate(1-) ⇌ diphosphate(3-) + adenosylcobinamide-GDP  (intracellular)
   Genes: NH8B_3915
   KEGG R05222

25. R05223 (MNXR496_i), EC 2.7.8.26
   H(+) + GMP(3-) + adenosylcobalamin ⇌ adenosylcobinamide-GDP + alpha-ribazole  (intracellular)
   Genes: NH8B_3918
   KEGG R05223

26. protoheme ferro-lyase (protoporphyrin-forming) (MNXR55401_i), EC 4.99.1.1
   2 H(+) + heme b ⇌ Fe(2+) + Protoporphyrin  (intracellular)
   Genes: NH8B_2246
   KEGG R00310

27. S-Adenosyl-L-methionine:uroporphyrin-III C-methyltransferase (MNXR55914_i), EC 4.99.1.4
   H(+) + 2 H(+) + siroheme ⇌ Fe(2+) + sirohydrochlorin  (intracellular)
   Genes: NH8B_3709
   KEGG R02864

28. Magnesium-protoporphyrin IX chelatase (MNXR55730_i), EC 6.6.1.1
   H2O + ATP + Mg(2+) + Protoporphyrin ⇌ 3 H(+) + ADP + phosphate + Mg-protoporphyrin  (intracellular)
   Genes: NH8B_1839
   KEGG R03877

29. 5-aminolevulinate hydro-lyase (adding 5-aminolevulinate and cyclizing; porphobilinogen-forming) (MNXR4380_i), EC 4.2.1.24
   H(+) + 2 H2O + porphobilinogen(1-) ⇌ 2 5-aminolevulinate  (intracellular)
   Genes: NH8B_0844
   KEGG R00036

30. Precorrin 8X 11,12-methylmutase (MNXR32101_i), EC 5.4.1.2
   H(+) + precorrin-8X(7-) ⇌ hydrogenobyrinate  (intracellular)
   Genes: NH8B_1837
   KEGG R05177

31. R05224 (MNXR36169_i), EC 6.3.5.9
   2 H2O + 2 ATP + 2 L-glutamine zwitterion + hydrogenobyrinate ⇌ 2 H(+) + 2 ADP + 2 L-glutamate + 2 phosphate + hydrogenobyrinate a,c-diamide  (intracellular)
   Genes: NH8B_1829
   KEGG R05224

32. cobyrinate:L-glutamine amido-ligase (ADP-forming) (MNXR36227_i), EC 6.3.5.11
   2 H(+) + 2 ADP + 2 L-glutamate + 2 phosphate + cob(II)yrinic acid a,c diamide(4-) ⇌ cob(II)yrinate(6-) + 2 H2O + 2 ATP + 2 L-glutamine zwitterion  (intracellular)
   Genes: NH8B_1829
   KEGG R05815

33. R05814 (MNXR55166_i), EC 5.4.1.2
   cob(II)yrinate(6-) ⇌ cobalt-precorrin-8X  (intracellular)
   Genes: NH8B_1837
   KEGG R05814

34. R05225 (MNXR36170_i), EC 6.3.5.10
   4 H(+) + 4 ADP + adenosylcobyrate + 4 L-glutamate + 4 phosphate ⇌ adenosylcob(III)yrinate a,c-diamide + 4 H2O + 4 ATP + 4 L-glutamine zwitterion  (intracellular)
   Genes: NH8B_1846
   KEGG R05225

35. ATP:cob(I)yrinic acid-a,c-diamide Cobeta-adenosyltransferase (MNXR55175_i), EC 2.5.1.17
   H(+) + ATP + Cob(I)yrinate a,c diamide ⇌ adenosylcob(III)yrinate a,c-diamide + triphosphate(4-)  (intracellular)
   Genes: NH8B_1728 or NH8B_1830
   KEGG R05220

36. ATP:cobinamide Cobeta-adenosyltransferase (MNXR1053_i), EC 2.5.1.17
   H(+) + cob(I)inamide + ATP ⇌ triphosphate(4-) + adenosylcobinamide  (intracellular)
   Genes: NH8B_1728 or NH8B_1830
   KEGG R07268

37. R05221 (MNXR495_i), EC 2.7.1.156
   H(+) + ADP + adenosylcobinamide phosphate(1-) ⇌ ATP + adenosylcobinamide  (intracellular)
   Genes: NH8B_3915
   KEGG R05221

38. R06558 (MNXR60183_i), EC 2.7.1.156
   H(+) + GTP + adenosylcobinamide ⇌ H(+) + GDP(2-) + adenosylcobinamide phosphate(1-)  (intracellular)
   Genes: NH8B_3915
   KEGG R06558

39. adenosylcobyric acid:(R)-1-aminopropan-2-yl phosphate ligase (MNXR469_i), EC 6.3.1.10
   H(+) + ADP + adenosylcobinamide phosphate(1-) + phosphate ⇌ (R)-1-ammoniopropan-2-yl phosphate(1-) + ATP + adenosylcobyrate  (intracellular)
   Genes: NH8B_1844 or NH8B_1845 or NH8B_3374
   KEGG R06529

40. adenosylcobyric acid:(R)-1-aminopropan-2-ol ligase (ADP-forming) (MNXR468_i), EC 6.3.1.10
   H(+) + adenosylcobinamide + ADP + phosphate ⇌ (2R)-2-hydroxypropylammonium + ATP + adenosylcobyrate  (intracellular)
   Genes: NH8B_1844 or NH8B_1845 or NH8B_3374
   KEGG R07302

41. adenosylcobinamide amidohydrolase (MNXR494_i), EC 3.5.1.90
   H2O + adenosylcobinamide ⇌ (2R)-2-hydroxypropylammonium + adenosylcobyrate  (intracellular)
   Genes: NH8B_1844 or NH8B_1845 or NH8B_3374
   KEGG R05226

42. hydrogenobyrinic-acid-a,c-diamide:cobalt cobalt-ligase (ADP-forming) (MNXR55153_i), EC 6.6.1.2
   H2O + ATP + Co(2+) + hydrogenobyrinate a,c-diamide ⇌ 3 H(+) + ADP + phosphate + cob(II)yrinic acid a,c diamide(4-)  (intracellular)
   Genes: NH8B_1628 or NH8B_1629 or NH8B_1840
   KEGG R05227

43. Nicotinate-nucleotide:dimethylbenzimidazole phospho-D-ribosyltransferase (MNXR3837_i), EC 2.4.2.21
   H(+) + alpha-ribazole 5'-phosphate(2-) + nicotinate ⇌ 5,6-dimethylbenzimidazole + nicotinate beta-D-ribonucleotide  (intracellular)
   Genes: NH8B_3916
   KEGG R04148

Genes: NH8B_0600, NH8B_0712, NH8B_3759, NH8B_0760, NH8B_0497, NH8B_3837, NH8B_2246, NH8B_1839, NH8B_3401, NH8B_0096, NH8B_0097, NH8B_1414, NH8B_1476, NH8B_3709, NH8B_0095, NH8B_0844, NH8B_2750, NH8B_4021, NH8B_0031, NH8B_1161, NH8B_1835, NH8B_1832, NH8B_1834, NH8B_1838, NH8B_1837, NH8B_1829, NH8B_1628, NH8B_1629, NH8B_1840, NH8B_1728, NH8B_1830, NH8B_1846, NH8B_3915, NH8B_3918, NH8B_3916, NH8B_3838, NH8B_1844, NH8B_1845, NH8B_3374, NH8B_1833, NH8B_1836